Organism: Adhaeribacter pallidiroseus. Proteins placed by automatic annotation (unreviewed entries).

Member: 3-deoxy-8-phosphooctulonate synthase (EC 2.5.1.55). Genes: kdsA (AHMF7616_02087, A0A369QEZ2), AHMF7616_02088 (A0A369QFK7)
  D-arabinose 5-phosphate + phosphoenolpyruvate + H2O = 3-deoxy-alpha-D-manno-2-octulosonate-8-phosphate + phosphate [RHEA:14053]

Pathway: lipopolysaccharide biosynthesis (bacterial outer membrane biogenesis) in Adhaeribacter pallidiroseus.
